Pathway: Starch and sucrose metabolism - Sphingopyxis macrogoltabida 203
KEGG pathway smaz00500
Organism: Sphingopyxis macrogoltabida 203 (Prokaryotes > Bacteria > Alphaproteobacteria > Sphingopyxis)
Genes are placed on KEGG's reference pathway by orthology. The organism may not use every step.
Class: Metabolism > Carbohydrate metabolism

## Reactions
- D-Glucose 1-phosphate => UDP-glucose. UTP + D-Glucose 1-phosphate <=> Diphosphate + UDP-glucose (R00289, EC 2.7.7.9). Catalysed by UTP--glucose-1-phosphate uridylyltransferase: LH19_22525, LH19_01235.
- D-Glucose => D-Glucose 6-phosphate. ATP + D-Glucose <=> ADP + D-Glucose 6-phosphate (R00299, EC 2.7.1.2). Catalysed by glucokinase: LH19_07290.
- alpha,alpha-Trehalose => D-Glucose. alpha,alpha-Trehalose + H2O <=> 2 D-Glucose (R00010, EC 3.2.1.28). Catalysed by alpha,alpha-trehalase: LH19_18485.
- D-Glucose 6-phosphate <=> D-Fructose 6-phosphate (R00771, EC 5.3.1.9). Catalysed by glucose-6-phosphate isomerase: LH19_07935.
- Cellobiose => D-Glucose. Cellobiose + H2O <=> 2 D-Glucose (R00306, EC 3.2.1.21). Catalysed by beta-glucosidase: LH19_14955, LH19_15775; beta-glucosidase: LH19_20320.
- Cellulose => Cellodextrin. Cellulose + H2O <=> Cellulose + Cellodextrin (R11307, EC 3.2.1.4). Catalysed by endoglucanase: LH19_06705.
- Cellodextrin => Cellobiose + D-Glucose. Cellodextrin + (n-2) H2O <=> (n-2) D-Glucose + Cellobiose (R02887, EC 3.2.1.21). Catalysed by beta-glucosidase: LH19_14955, LH19_15775; beta-glucosidase: LH19_20320.
- Cellodextrin <=> Cellobiose (R11308, EC 3.2.1.4). Catalysed by endoglucanase: LH19_06705.
- D-Fructose => D-Fructose 6-phosphate. ATP + D-Fructose <=> ADP + D-Fructose 6-phosphate (R00760, EC 2.7.1.4). Catalysed by fructokinase: LH19_16800.
- beta-D-Glucoside => D-Glucose. beta-D-Glucoside + H2O <=> D-Glucose + ROH (R03527, EC 3.2.1.21). Catalysed by beta-glucosidase: LH19_14955, LH19_15775; beta-glucosidase: LH19_20320.
